A KEGG organism pathway
Organism: Colobus angolensis palliatus (Angola colobus) (Eukaryotes > Animals > Mammals > Primates)
Derived from the reference map by orthology, which does not show that the pathway is active here.

[Interactions and regulation (reference wiring, genes placed by orthology)]
* LAMA2/LAMA1 binds DAG1.
* DAG1 binds DAG1.
* DAG1 binds DMD and the complex of SGCD + SGCG/SGCZ + SGCB + SGCA/SGCE.
* DMD binds ACTB/ACTG1/105527739 [ACTB_G1].
* 105509184 [IGH] group (105509184 [IGH], 105525086 [IGH], 105525098 [IGH], 105525110 [IGH], 105525116 [IGH]) activates ADRB1.
* ADRB1 activates 105506399 [GNAS]/105506400 [GNAS].
* 105506399 [GNAS]/105506400 [GNAS] activates ADCY1 group (ADCY1, ADCY2, ADCY3, ADCY4, ADCY5, ADCY6, ADCY7, ADCY8, ADCY9).
* ADCY1 group activates 3',5'-Cyclic AMP.
* 3',5'-Cyclic AMP activates PRKACG/PRKACA/PRKACB.
* PRKACG/PRKACA/PRKACB activates CACNA1C group (CACNA1C, CACNA1D, CACNA1F, CACNA1S, CACNB1, CACNB2, CACNB3, CACNB4, CACNA2D1, CACNA2D2, CACNA2D3, CACNA2D4, CACNG1, CACNG2, CACNG3, CACNG4, CACNG5, CACNG6, CACNG7, CACNG8) and RYR2 by phosphorylation.
* PRKACG/PRKACA/PRKACB inhibits PLN by phosphorylation.
* PLN inhibits ATP2A1/ATP2A2/ATP2A3.
* The complex of ITGA1 group (ITGA1, ITGA2, ITGA2B, ITGA3, ITGA4, ITGA5, ITGA6, ITGA7, ITGA8, ITGA9, ITGA10, ITGA11, ITGAV) + ITGB1 group (ITGB1, ITGB3, ITGB4, ITGB5, ITGB6, ITGB7, ITGB8) binds ACTB/ACTG1/105527739 [ACTB_G1].
* SSPN binds the complex of SGCD + SGCG/SGCZ + SGCB + SGCA/SGCE.
* CAV3 binds NOS1.
* NOS1 binds the complex of SNTA1/SNTB1/SNTB2 + DTNA + DMD.
* TNNC1 binds TNNI3 and TNNT2.
* TNNT2 binds TNNI3 and TPM1 group (TPM1, TPM2, TPM3, TPM4, 105509672 [TPM3], 105514649 [TPM3], 105523059 [TPM3]).
* TNNI3 binds ACTC1.
* ACTC1 binds TPM1 group and MYH6/MYH7.
* MYH6/MYH7 binds MYL3.
* MYBPC3 binds MYH6/MYH7.

[Genes]
* TNF (105513728): tumor necrosis factor [K03156]
* ADRB1 (105501826): adrenergic receptor beta-1 [K04141]
* PRKACG (105516624): cAMP-dependent protein kinase catalytic subunit gamma [K04345; EC 2.7.11.11]
* PRKACA (105519745): cAMP-dependent protein kinase catalytic subunit alpha isoform X1 [K04345; EC 2.7.11.11]
* PRKACB (105521806): cAMP-dependent protein kinase catalytic subunit beta isoform X1 [K04345; EC 2.7.11.11]
* 105506399: neuroendocrine secretory protein 55 [K04632]
* 105506400: guanine nucleotide-binding protein G(s) subunit alpha isoform X1 [K04632]
* CACNA1C (105503912): voltage-dependent L-type calcium channel subunit alpha-1C isoform X1 [K04850]
* CACNA1D (105515441): voltage-dependent L-type calcium channel subunit alpha-1D isoform X1 [K04851]
* CACNA1F (105514987): voltage-dependent L-type calcium channel subunit alpha-1F isoform X1 [K04853]
* CACNA1S (105504320): voltage-dependent L-type calcium channel subunit alpha-1S [K04857]
* CACNA2D1 (105501674): voltage-dependent calcium channel subunit alpha-2/delta-1 isoform X1 [K04858]
* CACNA2D2 (105509667): voltage-dependent calcium channel subunit alpha-2/delta-2 isoform X1 [K04859]
* CACNA2D3 (105515471): voltage-dependent calcium channel subunit alpha-2/delta-3 [K04860]
* CACNA2D4 (105503909): voltage-dependent calcium channel subunit alpha-2/delta-4 [K04861]
* CACNB1 (105503132): voltage-dependent L-type calcium channel subunit beta-1 isoform X1 [K04862]
* CACNB2 (105527536): voltage-dependent L-type calcium channel subunit beta-2 isoform X1 [K04863]
* CACNB3 (105507647): voltage-dependent L-type calcium channel subunit beta-3 isoform X1 [K04864]
* CACNB4 (105512569): voltage-dependent L-type calcium channel subunit beta-4 isoform X1 [K04865]
* CACNG1 (105517038): voltage-dependent calcium channel gamma-1 subunit [K04866]
* CACNG2 (105527821): voltage-dependent calcium channel gamma-2 subunit [K04867]
* CACNG3 (105523449): voltage-dependent calcium channel gamma-3 subunit [K04868]
* CACNG4 (105503565): voltage-dependent calcium channel gamma-4 subunit [K04869]
* CACNG5 (105516254): voltage-dependent calcium channel gamma-5 subunit [K04870]
* CACNG6 (105524213): voltage-dependent calcium channel gamma-6 subunit isoform X1 [K04871]
* CACNG7 (105524212): voltage-dependent calcium channel gamma-7 subunit [K04872]
* CACNG8 (105524215): LOW QUALITY PROTEIN: voltage-dependent calcium channel gamma-8 subunit [K04873]
* RYR2 (105507323): ryanodine receptor 2 [K04962]
* IGF1 (105506748): insulin-like growth factor I isoform X1 [K05459]
* LAMA2 (105518612): laminin subunit alpha-2 [K05637]
* LAMA1 (105523104): laminin subunit alpha-1 [K05637]
* ACTB (105523205): actin beta/gamma 1 [K05692]
* ACTG1 (105524675): actin beta/gamma 1 [K05692]
* 105527739: actin beta/gamma 1 [K05692]
* ITGB1 (105521847): integrin beta-1 [K05719]
* SLC8A2 (105501001): sodium/calcium exchanger 2 [K05849]
* SLC8A1 (105507442): sodium/calcium exchanger 1 isoform X1 [K05849]
* SLC8A3 (105517218): sodium/calcium exchanger 3 isoform X1 [K05849]
* PLN (105508451): phospholamban [K05852]
* ATP2A1 (105505616): sarcoplasmic/endoplasmic reticulum calcium ATPase 1 isoform X1 [K05853; EC 7.2.2.10]
* ATP2A2 (105507727): sarcoplasmic/endoplasmic reticulum calcium ATPase 2 isoform X1 [K05853; EC 7.2.2.10]
* ATP2A3 (105515642): LOW QUALITY PROTEIN: sarcoplasmic/endoplasmic reticulum calcium ATPase 3 [K05853; EC 7.2.2.10]
* TNNC1 (105523834): troponin C, slow skeletal and cardiac muscles [K05865]
* DAG1 (105509700): dystroglycan 1 [K06265]
* ITGA2B (105510369): integrin alpha-IIb [K06476]
* ITGA1 (105509853): integrin alpha-1 [K06480]
* ITGA2 (105509855): integrin alpha-2 isoform X1 [K06481]
* ITGA3 (105524607): integrin alpha-3 [K06482]
* ITGA4 (105524239): integrin alpha-4 [K06483]
* ITGA5 (105503537): integrin alpha-5 [K06484]
* ITGA6 (105514539): integrin alpha-6 [K06485]
* ITGAV (105507806): integrin alpha-V isoform X1 [K06487]
* ITGB3 (105526547): integrin beta-3 [K06493]
* ITGB4 (105515230): integrin beta-4 isoform X1 [K06525]
* ITGA7 (105500580): integrin alpha-7 isoform X1 [K06583]
* ITGA8 (105506207): integrin alpha-8 isoform X1 [K06584]
* ITGA9 (105519885): integrin alpha-9 [K06585]
* ITGA10 (105518329): integrin alpha-10 isoform X1 [K06586]
* ITGA11 (105510513): integrin alpha-11 [K06587]
* ITGB5 (105517981): integrin beta-5 [K06588]
* ITGB6 (105515325): integrin beta-6 isoform X1 [K06589]
* ITGB7 (105503578): integrin beta-7 [K06590]
* ITGB8 (105513318): integrin beta-8 isoform X1 [K06591]
* 105509184: putative V-set and immunoglobulin domain-containing-like protein IGHV4OR15-8 [K06856]
* 105525086: putative V-set and immunoglobulin domain-containing-like protein IGHV4OR15-8 isoform X1 [K06856]
* 105525098: putative V-set and immunoglobulin domain-containing-like protein IGHV4OR15-8 [K06856]
* 105525110: uncharacterized protein LOC105525110 [K06856]
* 105525116: uncharacterized protein LOC105525116 [K06856]
* ADCY1 (105515072): adenylate cyclase type 1 [K08041; EC 4.6.1.1]
* ADCY2 (105510962): adenylate cyclase type 2 [K08042; EC 4.6.1.1]
* ADCY3 (105518129): adenylate cyclase type 3 [K08043; EC 4.6.1.1]
* ADCY4 (105503715): adenylate cyclase type 4 [K08044; EC 4.6.1.1]
* ADCY5 (105517990): adenylate cyclase type 5 isoform X1 [K08045; EC 4.6.1.1]
* ADCY6 (105507648): adenylate cyclase type 6 isoform X1 [K08046; EC 4.6.1.1]
* ADCY7 (105514953): adenylate cyclase type 7 isoform X1 [K08047; EC 4.6.1.1]
* ADCY8 (105509064): adenylate cyclase type 8 isoform X1 [K08048; EC 4.6.1.1]
* ADCY9 (105525627): adenylate cyclase type 9 [K08049; EC 4.6.1.1]
* TPM3 (105501997): tropomyosin alpha-3 chain isoform X1 [K09290]
* 105509672: tropomyosin alpha-3 chain-like isoform X1 [K09290]
* 105514649: tropomyosin alpha-3 chain-like isoform X1 [K09290]
* 105523059: tropomyosin alpha-3 chain-like isoform X1 [K09290]
* AGT (105505479): angiotensinogen isoform X1 [K09821]
* DMD (105522567): dystrophin [K10366]
* TPM1 (105510579): tropomyosin alpha-1 chain isoform X1 [K10373]
* TPM2 (105517777): tropomyosin beta chain isoform X1 [K10374]
* TPM4 (105519782): tropomyosin alpha-4 chain [K10375]
* TNNI3 (105504870): troponin I, cardiac muscle [K12044]
* TNNT2 (105504324): troponin T, cardiac muscle isoform X1 [K12045]
* ACTC1 (105505005): actin, alpha cardiac muscle 1 [K12314]
* SGCD (105515761): delta-sarcoglycan [K12563]
* SGCG (105523839): gamma-sarcoglycan [K12564]
* SGCA (105524612): alpha-sarcoglycan [K12565]
* SGCB (105524690): beta-sarcoglycan [K12566]
* TTN (105513194): titin [K12567; EC 2.7.11.1]
* MYBPC3 (105527132): myosin-binding protein C, cardiac-type [K12568]
* EMD (105521648): emerin [K12569]
* 105524641: emerin [K12569]
* LMNA (105502058): lamin A/C [K12641]
* MYL3 (105509762): myosin light chain 3 [K12749]
* CAV3 (105525600): caveolin-3 [K12959]
* NOS1 (105502297): LOW QUALITY PROTEIN: nitric oxide synthase, brain [K13240; EC 1.14.13.39]
* TGFB1 (105507882): transforming growth factor beta-1 [K13375]
* TGFB2 (105502787): transforming growth factor beta-2 isoform X1 [K13376]
* TGFB3 (105517128): transforming growth factor beta-3 [K13377]
* MYH6 (105503758): myosin-6 [K17751]
* MYH7 (105503759): myosin-7 [K17751]
* SSPN (105515213): sarcospan [K22194]
* SNTA1 (105524343): alpha-syntrophin [K24063]
* SNTB1 (105511061): beta-syntrophin [K24064]
* SNTB2 (105513304): beta-syntrophin [K24064]
* DTNA (105512991): dystrobrevin alpha [K26998]
* SGCE (105521052): epsilon-sarcoglycan [K27061]
* SGCZ (105506669): zeta-sarcoglycan [K27062]

The pathway described above: Dilated cardiomyopathy - Colobus angolensis palliatus (Angola colobus)
KEGG pathway cang05414
Class: Human Diseases > Cardiovascular disease
